Cytoskeleton organisation > actin and tubulin folding > CCT chaperonin folding complex > subunit gamma (CCT3)
Glycine max, MapMan bin assignment (MapMan store resource 533)

Identifier: 20.3.1.3
Parent bin: Cytoskeleton organisation > actin and tubulin folding > CCT chaperonin folding complex

Genes assigned to this bin (4):
- glyma.04g131400
- LOC100778141 (T-complex protein 1 subunit gamma)
- LOC100802143 (T-complex protein 1 subunit gamma)
- LOC100813370 (T-complex protein 1 subunit gamma)
